3-phosphoinositide biosynthesis

Organism: Solanum pennellii
Source: SpennelliiCyc enzyme list, placed on PMN pathways by enzyme name (computationally predicted pathway/genome database)

Identifier: PWY-6352
Synonyms: phosphatidylinositol-3,4-bisphosphate biosynthesis; phosphatidylinositol 3-phosphate biosynthesis; phosphatidylinositol-3,4,5-triphosphate biosynthesis
Pathway class: Phospholipid Biosynthesis
Linked pathways: myo-inositol -> myo-inositol biosynthesis
Evidence in the reference record: computational

Summary (from the reference record of this pathway):
Phosphoinositides play a key role in signal transduction in the eukaryotic cell, transmitting signals from the cell surface to modulate intracellular processes. One well known phosphoinositide pathway produces the secondary messengers D-myo-inositol (1,4,5)-trisphosphate and diacylglycerol and is described in D-myo-inositol (1,4,5)-trisphosphate biosynthesis.

The 3-phosphoinositide pathway described here is another one of the major pathways of intracellular signal transduction. At the center of this pathway are the phosphatidylinositol 3-kinases (PI 3-kinases), enzymes that produce the monophosphate phosphatidylinositol 3-phosphate, the bisphosphate phosphatidylinositol 3,4-bisphosphate and the trisphosphate phosphatidylinositol 3,4,5-trisphosphate, all important compounds in signaling cascades that influences a wide variety of cellular functions.

The 3-phosphoinositide pathway has been implicated in growth factor-dependent mitogenesis, membrane ruffling and glucose uptake, cell proliferation, oncogenic transformation, cell survival, cell migration, and intracellular protein trafficking. [PMID 8086005]. Some of the products of the PI 3-kinases, namely phosphatidylinositol 3,4-bisphosphate and the trisphosphate phosphatidylinositol 3,4,5-trisphosphate, are almost absent in quiescent cells but are produced rapidly upon stimulation by a variety of factors, suggesting a likely function as second messengers. In addition, these compounds do not seem to be substrates for phospholipases C [PMID 2553693], and it has been proposed that they may act via the activation of certain protein kinases such as Akt/RAC/PKB and certain protein kinase C isoforms [PMID 8181054, 7798235].

The enzymes responsible for the generation of 3' phosphoinositides, phosphatidylinositol 3-kinases, have been assigned to three classes based on structural similarity, substrate specificity, and probable mechanism of activation [PMID 9247130].

Class I is composed of heterodimeric enzymes, each containing one catalytic subunit, encoded by PIK3CA, PIK3CB, PIK3CG or PIK3CD, and one regulatory subunit, encoded by PIK3R1, PIK3R2, PIK3R3, PIK3R5 or PIK3R6. Even though all class I enzymes can phosphorylate in vitro phosphatidylinositol, a 1-phosphatidyl-1D-myo-inositol 4-phosphate and a 1-phosphatidyl-1D-myo-inositol 4,5-bisphosphate, only the later is beleived to be the in vivo substrate (EC 2.7.1.153).

Class II enzymes are monomeric proteins that are distinguished by a carboxy-terminal C2 (CalB) Ca2+-binding domain [PMID 9632630], and are encoded by PIK3C2A, PIK3C2B and PIK3C2G. They accept several types of substrates, and are the only mammalian enzyme thought to catalyze EC 2.7.1.154.

Class III enzymes are heterodimeric, composed of a catalytic subunit (PIK3C3) and a regulatory subunit (PIK3R4). These enzymes, which are homologs of the yeast Vps34p protein, can only phosphorylate an L-1-phosphatidyl-inositol (EC 2.7.1.137).

Reactions in order:
1. a CDP-diacylglycerol + myo-inositol => a 1-phosphatidyl-1D-myo-inositol + CMP + H+ (EC 2.7.8.11; 2.7.8.11-RXN)
   enzyme: phosphatidylinositol synthase, encoded by Sopen08g001960
2. a 1-phosphatidyl-1D-myo-inositol + ATP => a 1-phosphatidyl-1D-myo-inositol 3-phosphate + ADP + H+ (EC 2.7.1.137; 1-PHOSPHATIDYLINOSITOL-3-KINASE-RXN)
   enzyme: phosphatidylinositol 3-kinase, encoded by Sopen02g028550, Sopen09g034910, Sopen04g007420
3. a 1-phosphatidyl-1D-myo-inositol 3-phosphate + ATP => 1-phosphatidyl-1D-myo-inositol 3,5-bisphosphate + ADP + H+ (EC 2.7.1.150; 2.7.1.150-RXN)
   enzyme: phosphatidylinositol-3-phosphate 5-kinase, encoded by Sopen12g024070, Sopen07g006300, Sopen03g041340, Sopen04g002730, Sopen05g004040, Sopen11g008750, Sopen06g024140
   follows step 4
4. 1-phosphatidyl-1D-myo-inositol 3,5-bisphosphate + H2O => a 1-phosphatidyl-1D-myo-inositol 3-phosphate + phosphate (EC 3.1.3; RXN-10938)
   enzyme: PI(3,5)P25'phosphatase, encoded by Sopen12g024010, Sopen07g006130, Sopen08g013610, Sopen03g041290, Sopen00g011680, Sopen04g033390, Sopen11g011250
5. a 1-phosphatidyl-1D-myo-inositol + ATP => a 1-phosphatidyl-1D-myo-inositol 4-phosphate + ADP + H+ (EC 2.7.1.67; 1-PHOSPHATIDYLINOSITOL-KINASE-RXN)
   enzyme: phosphatidylinositol 4-kinase, encoded by Sopen02g028550, Sopen08g030730, Sopen03g023100, Sopen04g001250, Sopen00g002420, Sopen10g028850, Sopen11g001850, Sopen11g019550, Sopen01g039710, Sopen05g029030
   follows step 1
6. a 1-phosphatidyl-1D-myo-inositol 4-phosphate + ATP => a 1-phosphatidyl-1D-myo-inositol 4,5-bisphosphate + ADP + H+ (EC 2.7.1.68; 2.7.1.68-RXN)
   enzyme: phosphatidylinositol 4 phosphate 5 kinase, encoded by Sopen01g046570, Sopen08g026240, Sopen09g003310, Sopen04g007520, Sopen04g008690, Sopen10g026210, Sopen10g029120, Sopen10g031290, Sopen01g003410, Sopen10g035700, Sopen11g007750, Sopen11g008220, Sopen01g040140, Sopen06g020550, Sopen12g010280
7. a 1-phosphatidyl-1D-myo-inositol 4,5-bisphosphate + ATP => 1-phosphatidyl-1D-myo-inositol 3,4,5-trisphosphate + ADP + H+ (EC 2.7.1.153; 2.7.1.153-RXN)
   no enzyme is linked to this step in the database
8. a 1-phosphatidyl-1D-myo-inositol 4-phosphate + ATP => a 1-phosphatidyl-1D-myo-inositol 3,4-bisphosphate + ADP + H+ (EC 2.7.1.154; 2.7.1.154-RXN)
   no enzyme is linked to this step in the database
   follows step 5

Genes (42): Sopen08g001960, Sopen02g028550, Sopen09g034910, Sopen04g007420, Sopen12g024070, Sopen07g006300, Sopen03g041340, Sopen04g002730, Sopen05g004040, Sopen11g008750, Sopen06g024140, Sopen12g024010, Sopen07g006130, Sopen08g013610, Sopen03g041290, Sopen00g011680, Sopen04g033390, Sopen11g011250, Sopen08g030730, Sopen03g023100, Sopen04g001250, Sopen00g002420, Sopen10g028850, Sopen11g001850, Sopen11g019550, Sopen01g039710, Sopen05g029030, Sopen01g046570, Sopen08g026240, Sopen09g003310, Sopen04g007520, Sopen04g008690, Sopen10g026210, Sopen10g029120, Sopen10g031290, Sopen01g003410, Sopen10g035700, Sopen11g007750, Sopen11g008220, Sopen01g040140, Sopen06g020550, Sopen12g010280
